Organism: Nocardioides euryhalodurans. Proteins placed by automatic annotation (unreviewed entries).

Sub-pathway: 1-deoxy-D-xylulose 5-phosphate from D-glyceraldehyde 3-phosphate and pyruvate
Step 1 of 1: 1-deoxy-D-xylulose-5-phosphate synthase (EC 2.2.1.7). Genes: dxs (EXE57_00985, A0A4P7GH67)
  D-glyceraldehyde 3-phosphate + pyruvate + H(+) = 1-deoxy-D-xylulose 5-phosphate + CO2 [RHEA:12605]

Pathway: 1-deoxy-D-xylulose 5-phosphate biosynthesis (metabolic intermediate biosynthesis) in Nocardioides euryhalodurans.
